Organism: Arabidopsis thaliana
Source: MapMan bin assignment (Mercator4 X4, Ensembl Plants 39)

Subunit 1 (1):
- NRPD1B (nuclear RNA polymerase D1B)

Subunit 2 (2):
NRPD2A, NRPD2B

MapMan bin: RNA biosynthesis > DNA-dependent RNA polymerase (Pol) complexes > Pol V catalytic subunits
Identifier: 15.1.5
Parent bin: RNA biosynthesis > DNA-dependent RNA polymerase (Pol) complexes
Child terms with annotated genes: RNA biosynthesis > DNA-dependent RNA polymerase (Pol) complexes > Pol V catalytic subunits > subunit 1 (1); RNA biosynthesis > DNA-dependent RNA polymerase (Pol) complexes > Pol V catalytic subunits > subunit 2 (2)
